# Protein modification > glycosylation > N-linked glycosylation > DPMS dolichol-phosphate-mannose synthase complex > membrane-anchor component DPMS2

Organism: Phyllostachys edulis
Source: MapMan bin assignment (PLAZA 5.0)

Genes assigned to this bin (1):
- PH02Gene24621

Identifier: 18.1.1.2.2
Parent bin: Protein modification > glycosylation > N-linked glycosylation > DPMS dolichol-phosphate-mannose synthase complex
